# JAK-STAT signaling pathway - Manis javanica (Malayan pangolin)
KEGG pathway mjv04630
Organism: Manis javanica (Malayan pangolin) (Eukaryotes > Animals > Mammals > Pholidota)
Genes are placed on KEGG's reference pathway by orthology. The organism may not use every step.
Class: Environmental Information Processing > Signal transduction

The Janus kinase/signal transducers and activators of transcription (JAK/STAT) pathway is one of a handful of pleiotropic cascades used to transduce a multitude of signals for development and homeostasis in animals, from humans to flies. In mammals, the JAK/STAT pathway is the principal signaling mechanism for a wide array of cytokines and growth factors. Following the binding of cytokines to their cognate receptor, STATs are activated by members of the JAK family of tyrosine kinases. Once activated, they dimerize and translocate to the nucleus and modulate the expression of target genes. In addition to the activation of STATs, JAKs mediate the recruitment of other molecules such as the MAP kinases, PI3 kinase etc. These molecules process downstream signals via the Ras-Raf-MAP kinase and PI3 kinase pathways which results in the activation of additional transcription factors.

Interactions and regulation (reference wiring, genes placed by orthology):
* IL2 group (IL2, IL4, IL7, IL9, IL15, IL21, TSLP) activates the complex of IL2RB group (IL2RB, IL2RG, IL4R, IL7R, IL15RA, IL21R, CRLF2) + JAK1/JAK3.
* The complex of IL2RB group + JAK1/JAK3 activates STAT1 group (STAT1, STAT3, STAT6, 108386054 [STAT5A]) by phosphorylation.
* STAT1 group changes state to STAT1 group.
* STAT1 group induces expression of CISH, SOCS1 group (SOCS1, SOCS2, SOCS3, SOCS4, SOCS5, SOCS6, SOCS7), BCL2, BCL2L1, MCL1, PIM1, MYC, CCND1/CCND2, CDKN1A, AOX1/108391580 [AOX]/108391581 [AOX] and GFAP.
* CISH inhibits STAT1 group, 108386054 [STAT5A], STAT1/STAT3/STAT6, STAT3, STAT3/STAT4, STAT3/108386054 [STAT5A], STAT1/STAT2 and STAT1/STAT3.
* STAT3 changes state to STAT3.
* STAT3 induces expression of CISH, SOCS1 group, BCL2, BCL2L1, MCL1, PIM1, MYC, CCND1/CCND2, CDKN1A, AOX1/108391580 [AOX]/108391581 [AOX] and GFAP.
* SOCS1 group inhibits JAK1/JAK3, JAK2, the complex of JAK1/JAK2 + TYK2, the complex of JAK1/JAK3 + TYK2, the complex of JAK2 + TYK2, the complex of JAK1 + TYK2 and JAK1/JAK2.
* JAK1/JAK3 activates 108405695 [PTPN11] and PIK3CD group (PIK3CD, PIK3R2, PIK3R1, PIK3R3) by phosphorylation.
* PIK3CD group indirectly activates AKT2/AKT3/AKT1.
* AKT2/AKT3/AKT1 indirectly activates MTOR.
* The complex of JAK1/JAK3 + TYK2 activates 108405695 [PTPN11] and PIK3CD group by phosphorylation.
* The complex of JAK1/JAK2 + TYK2 activates 108405695 [PTPN11] and PIK3CD group by phosphorylation.
* JAK2 activates 108405695 [PTPN11] and PIK3CD group by phosphorylation.
* The complex of JAK1 + TYK2 activates 108405695 [PTPN11] and PIK3CD group by phosphorylation.
* The complex of JAK2 + TYK2 activates 108405695 [PTPN11] and PIK3CD group by phosphorylation.
* JAK1/JAK2 activates 108405695 [PTPN11] and PIK3CD group by phosphorylation.
* STAT1/STAT3/STAT6 changes state to STAT1/STAT3/STAT6.
* STAT1/STAT3/STAT6 induces expression of CISH, SOCS1 group, BCL2, BCL2L1, MCL1, PIM1, MYC, CCND1/CCND2, CDKN1A, AOX1/108391580 [AOX]/108391581 [AOX] and GFAP.
* 108386054 [STAT5A] changes state to 108386054 [STAT5A].
* 108386054 [STAT5A] induces expression of CISH, SOCS1 group, BCL2, BCL2L1, MCL1, PIM1, MYC, CCND1/CCND2, CDKN1A, AOX1/108391580 [AOX]/108391581 [AOX] and GFAP.
* STAT1/STAT2 changes state to STAT1/STAT2.
* STAT1/STAT2 induces expression of CISH, SOCS1 group, BCL2, BCL2L1, MCL1, PIM1, MYC, CCND1/CCND2, CDKN1A, AOX1/108391580 [AOX]/108391581 [AOX] and GFAP.
* STAT3/108386054 [STAT5A] changes state to STAT3/108386054 [STAT5A].
* STAT3/108386054 [STAT5A] induces expression of CISH, SOCS1 group, BCL2, BCL2L1, MCL1, PIM1, MYC, CCND1/CCND2, CDKN1A, AOX1/108391580 [AOX]/108391581 [AOX] and GFAP.
* STAT3/STAT4 changes state to STAT3/STAT4.
* STAT3/STAT4 induces expression of CISH, SOCS1 group, BCL2, BCL2L1, MCL1, PIM1, MYC, CCND1/CCND2, CDKN1A, AOX1/108391580 [AOX]/108391581 [AOX] and GFAP.
* STAT1/STAT3 changes state to STAT1/STAT3.
* STAT1/STAT3 induces expression of CISH, SOCS1 group, BCL2, BCL2L1, MCL1, PIM1, MYC, CCND1/CCND2, CDKN1A, AOX1/108391580 [AOX]/108391581 [AOX] and GFAP.
* STAT1/STAT3 changes state to STAT1/STAT3.
* STAT1/STAT3 induces expression of CISH, SOCS1 group, BCL2, BCL2L1, MCL1, PIM1, MYC, CCND1/CCND2, CDKN1A, AOX1/108391580 [AOX]/108391581 [AOX] and GFAP.
* PTPN2 inhibits JAK1/JAK3, JAK2, the complex of JAK1/JAK2 + TYK2, the complex of JAK1/JAK3 + TYK2, the complex of JAK2 + TYK2, the complex of JAK1 + TYK2 and JAK1/JAK2 by dephosphorylation.
* PTPN6 inhibits JAK1/JAK3, JAK2, the complex of JAK1/JAK2 + TYK2, the complex of JAK1/JAK3 + TYK2, the complex of JAK2 + TYK2, the complex of JAK1 + TYK2 and JAK1/JAK2 by dephosphorylation.
* STAM2 activates JAK1/JAK3, JAK2, the complex of JAK1/JAK2 + TYK2, the complex of JAK1/JAK3 + TYK2, the complex of JAK2 + TYK2, the complex of JAK1 + TYK2 and JAK1/JAK2.
* IL5/CSF2 activates the complex of JAK2 + IL3RA group (IL3RA, IL5RA, CSF2RA, CSF2RB, 108389768 [CSF2RA]).
* The complex of JAK2 + IL3RA group activates 108386054 [STAT5A] by phosphorylation.
* IL6 group (IL6, IL11, IL27, IL31, OSM, LIF, CNTF, CTF1, CLCF1, 108385428 [CTF2]) activates the complex of JAK1/JAK2 + IL4R group (IL4R, IL6R, IL6ST, GALT, IL13RA1, IL13RA2, IL27RA, OSMR, LIFR, CNTFR) + TYK2.
* The complex of JAK1/JAK2 + IL4R group + TYK2 activates STAT1/STAT3/STAT6 by phosphorylation.
* IL10 group (IL10, IL19, IL22, IL20, IL26) activates the complex of IL10RA group (IL10RA, IL10RB, IL20RA, IL20RB, IL22RA1, IL22RA2) + JAK1/JAK3 + TYK2.
* The complex of IL10RA group + JAK1/JAK3 + TYK2 activates STAT3 by phosphorylation.
* PTPN2 inhibits STAT1 group, 108386054 [STAT5A], STAT1/STAT3/STAT6, STAT3, STAT3/STAT4, STAT3/108386054 [STAT5A], STAT1/STAT2 and STAT1/STAT3 by dephosphorylation.
* PIAS1 group (PIAS1, PIAS2, PIAS3, PIAS4) inhibits STAT1 group, 108386054 [STAT5A], STAT1/STAT3/STAT6, STAT3, STAT3/STAT4, STAT3/108386054 [STAT5A], STAT1/STAT2 and STAT1/STAT3.
* IL12A/IL12B/IL23A activates the complex of JAK2 + IL12RB2/IL23R + TYK2.
* The complex of JAK2 + IL12RB2/IL23R + TYK2 activates STAT3/STAT4 by phosphorylation.
* THPO group (THPO, CSF3, LEP, 108403155 [GH]) activates the complex of JAK2 + EPOR group (EPOR, GHR, PRLR, MPL, CSF3R, LEPR).
* The complex of JAK2 + EPOR group activates STAT3/108386054 [STAT5A] by phosphorylation.
* IFNB1 group (IFNB1, IFNE, IFNK, 108397409 [IFNA], 108391987 [IFNL1], 118973014 [IFNL1], 108397407 [IFNW], 108397408 [IFNW], 108408539 [IFNW]) activates the complex of JAK1 + IFNAR2/IFNLR1/IL10RB + TYK2.
* The complex of JAK1 + IFNAR2/IFNLR1/IL10RB + TYK2 activates STAT1/STAT2 by phosphorylation.
* EP300/CREBBP activates STAT1 group, 108386054 [STAT5A], STAT1/STAT3/STAT6, STAT3, STAT3/STAT4, STAT3/108386054 [STAT5A], STAT1/STAT2 and STAT1/STAT3.
* FHL1 ubiquitinates STAT1 group, 108386054 [STAT5A], STAT1/STAT3/STAT6, STAT3, STAT3/STAT4, STAT3/108386054 [STAT5A], STAT1/STAT2 and STAT1/STAT3.
* IFNG activates the complex of JAK1/JAK2 + IFNGR1/IFNGR2.
* The complex of JAK1/JAK2 + IFNGR1/IFNGR2 activates STAT1/STAT3 by phosphorylation.
* EGF/PDGFA/PDGFB activates the complex of JAK1/JAK2 + EGFR/PDGFRA/PDGFRB.
* The complex of JAK1/JAK2 + EGFR/PDGFRA/PDGFRB activates STAT1/STAT3 by phosphorylation.
* IRF9 binds STAT1/STAT2.
* The complex of GRB2 + 108405695 [PTPN11] activates SOS1/SOS2.
* SOS1/SOS2 activates HRAS group (HRAS, 118967667 [HRAS], 140842982 [HRAS], 140843067 [HRAS]).
* HRAS group activates RAF1.

Genes:
* PIK3R2 (108383561): phosphatidylinositol 3-kinase regulatory subunit beta [K02649]
* IL2 (108383567): interleukin-2 [K05429]
* IL21 (108383569): interleukin-21 isoform X2 [K05434]
* IFNG (108384008): interferon gamma [K04687]
* PTPN6 (108384835): tyrosine-protein phosphatase non-receptor type 6 isoform X3 [K05697; EC 3.1.3.48]
* CSF3 (108385153): granulocyte colony-stimulating factor [K05423]
* BCL2 (108385222): apoptosis regulator Bcl-2 isoform X1 [K02161]
* PDGFRB (108385397): platelet-derived growth factor receptor beta isoform X1 [K05089; EC 2.7.10.1]
* 108385428: cardiotrophin-2 [K24382]
* SOCS6 (108385430): suppressor of cytokine signaling 6 isoform X1 [K04699]
* CTF1 (108385437): cardiotrophin-1 isoform X2 [K05422]
* SOS1 (108385648): son of sevenless homolog 1 isoform X1 [K03099]
* PDGFRA (108385741): platelet-derived growth factor receptor alpha [K04363; EC 2.7.10.1]
* STAT6 (108385818): signal transducer and activator of transcription 6 isoform X1 [K11225]
* CDKN1A (108385913): cyclin-dependent kinase inhibitor 1 [K06625]
* IL15 (108385980): interleukin-15 isoform X1 [K05433]
* IFNGR2 (108385993): interferon gamma receptor 2 [K05133]
* 108386054: signal transducer and activator of transcription 5A [K11223]
* STAT3 (108386068): signal transducer and activator of transcription 3 isoform X1 [K04692]
* SOCS5 (108387701): suppressor of cytokine signaling 5 [K04698]
* IL22RA1 (108387774): interleukin-22 receptor subunit alpha-1 isoform X1 [K05138]
* IFNLR1 (108387775): interferon lambda receptor 1 isoform X1 [K05140]
* JAK3 (108388002): tyrosine-protein kinase JAK3 isoform X1 [K11218; EC 2.7.10.2]
* CCND1 (108388480): G1/S-specific cyclin-D1 [K04503]
* IL11 (108388693): interleukin-11 isoform X1 [K05417]
* IL3RA (108389002): interleukin-3 receptor subunit alpha isoform X4 [K04737]
* CRLF2 (108389086): cytokine receptor-like factor 2 [K05078]
* 108389768: granulocyte-macrophage colony-stimulating factor receptor subunit alpha-like isoform X1 [K05066]
* CSF2RA (108389965): granulocyte-macrophage colony-stimulating factor receptor subunit alpha isoform X1 [K05066]
* IL4 (108390065): interleukin-4 [K05430]
* IL10RA (108390189): interleukin-10 receptor subunit alpha isoform X1 [K05134]
* PIK3CD (108390365): phosphatidylinositol 4,5-bisphosphate 3-kinase catalytic subunit delta isoform isoform X1 [K00922; EC 2.7.1.153]
* IL31 (108390374): interleukin-31 [K22631]
* PIK3R1 (108390475): phosphatidylinositol 3-kinase regulatory subunit alpha isoform X2 [K02649]
* AKT2 (108390484): RAC-beta serine/threonine-protein kinase isoform X1 [K04456; EC 2.7.11.1]
* IL5RA (108390628): interleukin-5 receptor subunit alpha [K05067]
* MTOR (108390746): serine/threonine-protein kinase mTOR isoform X1 [K07203; EC 2.7.11.1]
* IL9 (108391238): interleukin-9 [K05432]
* IRF9 (108391263): interferon regulatory factor 9 [K04693]
* AOX1 (108391579): aldehyde oxidase isoform X3 [K00157; EC 1.2.3.1]
* 108391580: aldehyde oxidase 4-like [K00157; EC 1.2.3.1]
* 108391581: aldehyde oxidase 2 [K00157; EC 1.2.3.1]
* SOS2 (108391894): son of sevenless homolog 2 isoform X1 [K03099]
* 108391987: interferon lambda-1-like [K05447]
* CSF2RB (108392655): cytokine receptor common subunit beta isoform X1 [K04738]
* IL2RB (108392662): interleukin-2 receptor subunit beta isoform X1 [K05069]
* CSF2 (108392857): granulocyte-macrophage colony-stimulating factor [K05427]
* BCL2L1 (108393091): bcl-2-like protein 1 isoform X1 [K04570]
* CLCF1 (108393156): cardiotrophin-like cytokine factor 1 isoform X2 [K05421]
* IL6ST (108393228): interleukin-6 receptor subunit beta [K05060]
* AKT3 (108393746): RAC-gamma serine/threonine-protein kinase isoform X2 [K04456; EC 2.7.11.1]
* IL20RB (108393777): interleukin-20 receptor subunit beta isoform X1 [K05137]
* IL6R (108393946): interleukin-6 receptor subunit alpha isoform X1 [K05055]
* EP300 (108394315): histone acetyltransferase p300 isoform X1 [K04498; EC 2.3.1.48]
* RAF1 (108394341): RAF proto-oncogene serine/threonine-protein kinase isoform X1 [K04366; EC 2.7.11.1]
* IL13RA1 (108394461): interleukin-13 receptor subunit alpha-1 isoform X1 [K05076]
* PIAS2 (108394855): E3 SUMO-protein ligase PIAS2 isoform X1 [K16063; EC 2.3.2.-]
* THPO (108395274): thrombopoietin isoform X1 [K06854]
* LEP (108395315): leptin isoform X2 [K05424]
* JAK2 (108395333): tyrosine-protein kinase JAK2 [K04447; EC 2.7.10.2]
* CREBBP (108395362): CREB-binding protein isoform X1 [K04498; EC 2.3.1.48]
* CNTFR (108395488): ciliary neurotrophic factor receptor subunit alpha [K05059]
* GALT (108395551): galactose-1-phosphate uridylyltransferase isoform X1 [K05056]
* PIM1 (108395749): serine/threonine-protein kinase pim-1 [K04702; EC 2.7.11.1]
* PIK3R3 (108395975): phosphatidylinositol 3-kinase regulatory subunit gamma isoform X2 [K02649]
* SOCS4 (108396005): suppressor of cytokine signaling 4 [K04697]
* FHL1 (108396286): four and a half LIM domains protein 1 isoform X1 [K14365]
* SOCS7 (108396412): suppressor of cytokine signaling 7 isoform X1 [K04699]
* LIF (108396861): leukemia inhibitory factor isoform X3 [K05419]
* OSM (108396879): oncostatin-M isoform X1 [K05418]
* TYK2 (108397113): non-receptor tyrosine-protein kinase TYK2 isoform X1 [K11219; EC 2.7.10.2]
* PDGFB (108397360): platelet-derived growth factor subunit B isoform X1 [K17386]
* 108397407: interferon omega-2-like [K05440]
* 108397408: interferon omega-1-like [K05440]
* 108397409: interferon alpha-2-like [K05414]
* AKT1 (108397433): RAC-alpha serine/threonine-protein kinase [K04456; EC 2.7.11.1]
* EGFR (108397962): epidermal growth factor receptor isoform X6 [K04361; EC 2.7.10.1]
* CNTF (108398074): ciliary neurotrophic factor [K05420]
* IL6 (108398622): interleukin-6 [K05405]
* IL7 (108398928): interleukin-7 isoform X1 [K05431]
* EPOR (108398989): erythropoietin receptor [K05079]
* IFNK (108399095): interferon kappa [K05441]
* IL13RA2 (108399808): interleukin-13 receptor subunit alpha-2 isoform X3 [K05077]
* MYC (108399996): myc proto-oncogene protein [K04377]
* STAT1 (108400080): signal transducer and activator of transcription 1-alpha/beta [K11220]
* STAT4 (108400081): signal transducer and activator of transcription 4 isoform X1 [K11222]
* PIAS3 (108400380): E3 SUMO-protein ligase PIAS3 isoform X1 [K16064; EC 2.3.2.-]
* SOCS2 (108400461): suppressor of cytokine signaling 2 [K04695]
* GHR (108400493): growth hormone receptor isoform X1 [K05080]
* GRB2 (108400653): growth factor receptor-bound protein 2 [K04364]
* CSF3R (108400801): granulocyte colony-stimulating factor receptor isoform X1 [K05061]
* OSMR (108401571): oncostatin-M-specific receptor subunit beta isoform X1 [K05057]
* IL23A (108402233): interleukin-23 subunit alpha isoform X1 [K05426]
* STAT2 (108402236): signal transducer and activator of transcription 2 isoform X1 [K11221]
* IFNB1 (108402531): interferon beta [K05415]
* CISH (108402880): cytokine-inducible SH2-containing protein [K04701]
* IL10 (108403017): interleukin-10 isoform X1 [K05443]
* IL19 (108403018): interleukin-19 isoform X1 [K05444]
* IL20 (108403021): interleukin-20 [K22667]
* 108403155: somatotropin isoform X1 [K05438]
* MCL1 (108403236): induced myeloid leukemia cell differentiation protein Mcl-1 isoform X1 [K02539]
* IL2RG (108403309): cytokine receptor common subunit gamma [K05070]
* IL27RA (108403518): interleukin-27 receptor subunit alpha isoform X1 [K19598]
* GFAP (108403678): glial fibrillary acidic protein isoform X1 [K05640]
* CCND2 (108403976): G1/S-specific cyclin-D2 [K10151]
* IL5 (108404046): interleukin-5 isoform X1 [K05428]
* LIFR (108404133): leukemia inhibitory factor receptor [K05058]
* STAM2 (108404506): signal transducing adapter molecule 2 isoform X1 [K04705]
* IL23R (108404887): interleukin-23 receptor [K05065]
* IL12RB2 (108404889): interleukin-12 receptor subunit beta-2 [K05064]
* IL4R (108405149): interleukin-4 receptor subunit alpha isoform X4 [K05071]
* IL21R (108405151): interleukin-21 receptor isoform X1 [K05075]
* SOCS1 (108405554): suppressor of cytokine signaling 1 [K04694]
* 108405695: tyrosine-protein phosphatase non-receptor type 11-like isoform X1 [K07293; EC 3.1.3.48]
* PRLR (108405848): prolactin receptor isoform X2 [K05081]
* JAK1 (108405993): tyrosine-protein kinase JAK1 [K11217; EC 2.7.10.2]
* LEPR (108406161): leptin receptor isoform X1 [K05062]
* IL22 (108406572): interleukin-22 [K05445]
* IL26 (108406573): interleukin-26 [K05446]
* PIAS1 (108406656): E3 SUMO-protein ligase PIAS1 isoform X1 [K04706; EC 2.3.2.-]
* PTPN2 (108406768): tyrosine-protein phosphatase non-receptor type 2 isoform X1 [K18026; EC 3.1.3.48]
* IL7R (108406858): interleukin-7 receptor subunit alpha isoform X1 [K05072]
* MPL (108407017): thrombopoietin receptor [K05082]
* IL15RA (108407553): interleukin-15 receptor subunit alpha isoform X1 [K05074]
* IL27 (108407621): interleukin-27 subunit alpha isoform X1 [K22629]
* SOCS3 (108407802): suppressor of cytokine signaling 3 [K04696]
* TSLP (108407980): thymic stromal lymphopoietin [K05436]
* EGF (108408073): LOW QUALITY PROTEIN: pro-epidermal growth factor [K04357]
* PIAS4 (108408312): E3 SUMO-protein ligase PIAS4 isoform X1 [K16065; EC 2.3.2.27]
* 108408539: interferon omega-2-like [K05440]
* IFNE (108408540): LOW QUALITY PROTEIN: interferon epsilon [K05442]
* HRAS (108408627): GTPase HRas isoform X1 [K02833]
* IL12A (108409113): interleukin-12 subunit alpha [K05406]
* IL12B (108409190): interleukin-12 subunit beta [K05425]
* IFNAR2 (108409505): interferon alpha/beta receptor 2 isoform X1 [K05131]
* IL10RB (108409506): interleukin-10 receptor subunit beta isoform X2 [K05135]
* IL20RA (108410302): interleukin-20 receptor subunit alpha [K05136]
* IFNGR1 (108410304): interferon gamma receptor 1 isoform X1 [K05132]
* IL22RA2 (108410305): interleukin-22 receptor subunit alpha-2 [K05139]
* 118967667: GTPase HRas-like isoform X1 [K02833]
* PDGFA (118970652): platelet-derived growth factor subunit A isoform X1 [K04359]
* 118973014: LOW QUALITY PROTEIN: interferon lambda-1-like [K05447]
* 140842982: GTPase HRas [K02833]
* 140843067: GTPase HRas [K02833]

Related pathways:
* MAPK signaling pathway; Cytokine-cytokine receptor interaction; Cell cycle; Ubiquitin mediated proteolysis; PI3K-Akt signaling pathway; Apoptosis
